MapMan bin: Lipid metabolism > fatty acid metabolism > acetyl-CoA carboxylation > polymeric acetyl-CoA carboxylase complex > BC-BCCP-BADC subcomplex > biotin carboxylase subunit (BC)
Species: Beta vulgaris subsp. vulgaris
Database: MapMan bin assignment (MapMan store resource 534)
Identifier: 5.1.3.2.3.1
Parent bin: Lipid metabolism > fatty acid metabolism > acetyl-CoA carboxylation > polymeric acetyl-CoA carboxylase complex > BC-BCCP-BADC subcomplex

Genes assigned to this bin (1):
- bv8_188840_mkmm
